(R)-pantothenate biosynthesis in Pseudorhodobacter antarcticus

Class: Cofactor biosynthesis. Proteins placed by automatic annotation (unreviewed entries).

Sub-pathway: (R)-pantoate from 3-methyl-2-oxobutanoate
Step 2 of 2: 2-dehydropantoate 2-reductase (EC 1.1.1.169). Genes: SAMN05216227_10145 (A0A1H8GHH2)
  (R)-pantoate + NADP(+) = 2-dehydropantoate + NADPH + H(+) [RHEA:16233]
